One subsystem of Hypericibacter-adhaerens (paromita98/RECONSTRUCTION-OF-GENOME-SCALE-METABOLIC-MODEL), a genome-scale metabolic model of Hypericibacter adhaerens: 29 reactions and 7 genes.

1. Glycerol:NAD+ oxidoreductase, EC 1.1.1.21, 1.1.1.139
   NAD + Glycerol <=> H+ + NADH + D-Glyceraldehyde  (cytosol)
   Genes: NZ_CP042582_1_1403109_1404215 or NZ_CP042582_1_4538686_4539510 or NZ_CP042582_1_4682220_4681402
   KEGG R01036; MetaNetX MNXR95709

2. Glycerol:NADP+ oxidoreductase, EC 1.1.1.21, 1.1.1.139
   NADP + Glycerol <=> H+ + NADPH + D-Glyceraldehyde  (cytosol)
   Genes: NZ_CP042582_1_2697268_2696261 or NZ_CP042582_1_4538686_4539510 or NZ_CP042582_1_4682220_4681402
   KEGG R01041; MetaNetX MNXR95711

3. Xylitol:NADP+ oxidoreductase, EC 1.1.1.21, 1.1.1.139
   NADP + Xylitol <=> H+ + NADPH + Xylose  (cytosol)
   Genes: NZ_CP042582_1_4538686_4539510 or NZ_CP042582_1_4682220_4681402
   KEGG R01431; MetaNetX MNXR105261

4. L-Arabitol:NAD+ 1-oxidoreductase, EC 1.1.1.21, 1.1.1.139
   NAD + L-Lyxitol <=> H+ + NADH + L-Arabinose  (cytosol)
   Genes: NZ_CP042582_1_4538686_4539510 or NZ_CP042582_1_4682220_4681402
   KEGG R01758; MetaNetX MNXR107157

5. L-Arabitol:NADP+ 1-oxidoreductase, EC 1.1.1.21, 1.1.1.139
   NADP + L-Lyxitol <=> H+ + NADPH + L-Arabinose  (cytosol)
   Genes: NZ_CP042582_1_4538686_4539510 or NZ_CP042582_1_4682220_4681402
   KEGG R01759; MetaNetX MNXR107158

6. D-Glucitol:NADP+ 1-oxidoreductase, EC 1.1.1.21, 1.1.1.139
   NADP + Sorbitol <=> H+ + D-Glucose + NADPH  (cytosol)
   Genes: NZ_CP042582_1_4538686_4539510 or NZ_CP042582_1_4682220_4681402

7. Propane-1,2-diol:NAD+ 1-oxidoreductase, EC 1.1.1.55
   NADP + 1,2-Propanediol <=> H+ + NADPH + Lactaldehyde  (cytosol)
   Genes: NZ_CP042582_1_2697310_2696267 or NZ_CP042582_1_4538686_4539510 or NZ_CP042582_1_4682220_4681402
   KEGG R02259, R02577; MetaNetX MNXR107414

8. Lactaldehyde:NAD+ 1-oxidoreductase, EC 1.1.1.21, 1.1.1.139
   NAD + Lactaldehyde <=> H+ + NADH + 2-Oxopropanal  (cytosol)
   Genes: NZ_CP042582_1_4538686_4539510 or NZ_CP042582_1_4682220_4681402
   KEGG R02531, R10715; MetaNetX MNXR95715

9. (R)-Lactaldehyde:NAD+ oxidoreductase, EC 1.1.1.21, 1.1.1.139
   NAD + D-Lactaldehyde <=> H+ + NADH + 2-Oxopropanal  (cytosol)
   Genes: NZ_CP042582_1_4682202_4681402
   KEGG R02527; MetaNetX MNXR101008

10. Lactaldehyde:NAD+ 1-oxidoreductase, EC 1.1.1.21, 1.1.1.139
   NAD + L-Lactaldehyde <=> H+ + NADH + 2-Oxopropanal  (cytosol)
   Genes: NZ_CP042582_1_4538686_4539510 or NZ_CP042582_1_4682220_4681402

11. D-arabinitol:NAD+ 2-oxidoreductase (D-ribulose-forming), EC 1.1.1.250
   NAD + D-Lyxitol <=> H+ + NADH + D-Ribulose  (cytosol)
   KEGG R07134; MetaNetX MNXR110836

12. ATP:D-ribulose 5-phosphotransferase, EC 2.7.1.47
   ATP + D-Ribulose => H+ + ADP + D-Ribulose5-phosphate  (cytosol)
   Genes: NZ_CP042582_1_1165164_1163878
   KEGG R01526; MetaNetX MNXR103432

13. Alditol:NAD+ 1-oxidoreductase, EC 1.1.1.21, 1.1.1.139
   NAD + Alditol <=> H+ + NADH + Aldose  (cytosol)
   Genes: NZ_CP042582_1_4538686_4539510 or NZ_CP042582_1_4682220_4681402
   KEGG R02819; MetaNetX MNXR107749

14. Alditol:NADP+ 1-oxidoreductase, EC 1.1.1.21, 1.1.1.139
   NADP + Alditol <=> H+ + NADPH + Aldose  (cytosol)
   Genes: NZ_CP042582_1_4538686_4539510 or NZ_CP042582_1_4682220_4681402
   KEGG R02820; MetaNetX MNXR107750

15. galactitol:NAD+ 1-oxidoreductase, EC 1.1.1.21, 1.1.1.139
   H+ + NADH + Galactose <=> NAD + Dulcose  (cytosol)
   Genes: NZ_CP042582_1_4538686_4539510 or NZ_CP042582_1_4682220_4681402
   KEGG R01093; MetaNetX MNXR106821

16. galactitol:NADP+ 1-oxidoreductase, EC 1.1.1.21, 1.1.1.139
   H+ + NADPH + Galactose <=> NADP + Dulcose  (cytosol)
   Genes: NZ_CP042582_1_4538686_4539510 or NZ_CP042582_1_4682220_4681402
   KEGG R01095; MetaNetX MNXR100003

17. galactitol:NAD+ 1-oxidoreductase, EC 1.1.1.21, 1.1.1.139
   H+ + NADH + beta D-Galactose <=> NAD + Dulcose  (cytosol)
   Genes: NZ_CP042582_1_4538686_4539510 or NZ_CP042582_1_4682220_4681402

18. galactitol:NAD+ 1-oxidoreductase, EC 1.1.1.21, 1.1.1.139
   H+ + NADH + alpha-D-Galactose <=> NAD + Dulcose  (cytosol)
   Genes: NZ_CP042582_1_4538686_4539510 or NZ_CP042582_1_4682220_4681402

19. galactitol:NADP+ 1-oxidoreductase, EC 1.1.1.21, 1.1.1.139
   H+ + NADPH + beta D-Galactose <=> NADP + Dulcose  (cytosol)
   Genes: NZ_CP042582_1_4538686_4539510 or NZ_CP042582_1_4682220_4681402

20. galactitol:NADP+ 1-oxidoreductase, EC 1.1.1.21, 1.1.1.139
   H+ + NADPH + alpha-D-Galactose <=> NADP + Dulcose  (cytosol)
   Genes: NZ_CP042582_1_4538686_4539510 or NZ_CP042582_1_4682220_4681402

21. xylitol:NADP+ oxidoreductase, EC 1.1.1.21, 1.1.1.139
   NADP + Xylitol <=> H+ + NADPH + alpha-D-Xylose  (cytosol)
   Genes: NZ_CP042582_1_4538686_4539510 or NZ_CP042582_1_4682220_4681402

22. xylitol:NADP+ oxidoreductase, EC 1.1.1.21, 1.1.1.139
   NADP + Xylitol <=> H+ + NADPH + beta-D-Xylose  (cytosol)
   Genes: NZ_CP042582_1_4538686_4539510 or NZ_CP042582_1_4682220_4681402

23. L-Arabitol:NAD+ 1-oxidoreductase, EC 1.1.1.21, 1.1.1.139
   NAD + L-Lyxitol <=> H+ + NADH + beta-L-Arabinose  (cytosol)
   Genes: NZ_CP042582_1_4538686_4539510 or NZ_CP042582_1_4682220_4681402

24. L-Arabitol:NADP+ 1-oxidoreductase, EC 1.1.1.21, 1.1.1.139
   NADP + L-Lyxitol <=> H+ + NADPH + beta-L-Arabinose  (cytosol)
   Genes: NZ_CP042582_1_4538686_4539510 or NZ_CP042582_1_4682220_4681402

25. L-Arabitol:NAD+ 1-oxidoreductase, EC 1.1.1.21, 1.1.1.139
   NAD + L-Lyxitol <=> H+ + NADH + alpha-L-Arabinose  (cytosol)
   Genes: NZ_CP042582_1_4538686_4539510 or NZ_CP042582_1_4682220_4681402

26. L-Arabitol:NADP+ 1-oxidoreductase, EC 1.1.1.21, 1.1.1.139
   NADP + L-Lyxitol <=> H+ + NADPH + alpha-L-Arabinose  (cytosol)
   Genes: NZ_CP042582_1_4538686_4539510 or NZ_CP042582_1_4682220_4681402

27. Propane-1,2-diol:NAD+ 1-oxidoreductase, EC 1.1.1.55
   NADP + (2S)-propane-1,2-diol <=> H+ + NADPH + L-Lactaldehyde  (cytosol)
   Genes: NZ_CP042582_1_2697310_2696267 or NZ_CP042582_1_4538686_4539510 or NZ_CP042582_1_4682220_4681402

28. Propane-1,2-diol:NAD+ 1-oxidoreductase, EC 1.1.1.21, 1.1.1.139
   NADP + (R)-1,2-Propanediol <=> H+ + NADPH + D-Lactaldehyde  (cytosol)
   Genes: NZ_CP042582_1_4538686_4539510 or NZ_CP042582_1_4682220_4681402

29. D-arabinitol:NAD+ 2-oxidoreductase (D-ribulose-forming), EC 1.1.1.250
   NAD + D-Lyxitol <=> H+ + NADH + alpha-D-Ribulose  (cytosol)

Subsystem: D-arabinose degradation V